Pantothenate and CoA biosynthesis - Lagopus muta (rock ptarmigan)
KEGG pathway lmut00770
Organism: Lagopus muta (rock ptarmigan) (Eukaryotes > Animals > Birds > Galliformes)
Genes are placed on KEGG's reference pathway by orthology. The organism may not use every step.
Class: Metabolism > Metabolism of cofactors and vitamins

## Coenzyme A biosynthesis, pantothenate => CoA (module M00120, complete in this genome)
Step 1: Pantothenate => D-4'-Phosphopantothenate. ATP + Pantothenate <=> ADP + D-4'-Phosphopantothenate (R03018, EC 2.7.1.33). Catalysed by type II pantothenate kinase: PANK2 (125692737), PANK1 (125694255), PANK3 (125700156).
Step 2: D-4'-Phosphopantothenate => (R)-4'-Phosphopantothenoyl-L-cysteine. ATP + D-4'-Phosphopantothenate + L-Cysteine <=> AMP + Diphosphate + (R)-4'-Phosphopantothenoyl-L-cysteine (R04230, EC 6.3.2.51). Catalysed by phosphopantothenate---cysteine ligase (ATP): PPCS (125703498).
Step 3: (R)-4'-Phosphopantothenoyl-L-cysteine => Pantetheine 4'-phosphate. (R)-4'-Phosphopantothenoyl-L-cysteine <=> Pantetheine 4'-phosphate + CO2 (R03269, EC 4.1.1.36). Catalysed by phosphopantothenoylcysteine decarboxylase: PPCDC (125698243).
Step 4: Pantetheine 4'-phosphate <=> Dephospho-CoA. ATP + Pantetheine 4'-phosphate <=> Diphosphate + Dephospho-CoA (R03035, EC 2.7.7.3). Catalysed by phosphopantetheine adenylyltransferase / dephospho-CoA kinase: COASY (125684446).
Step 5: Dephospho-CoA => CoA. ATP + Dephospho-CoA <=> ADP + CoA (R00130, EC 2.7.1.24). Catalysed by phosphopantetheine adenylyltransferase / dephospho-CoA kinase: COASY.

## Pyrimidine degradation, uracil => beta-alanine, thymine => 3-aminoisobutanoate (module M00046, complete in this genome)
Step 1: Uracil <=> 5,6-Dihydrouracil. 5,6-Dihydrouracil + NADP+ <=> Uracil + NADPH + H+ (R00978, EC 1.3.1.2). Catalysed by dihydropyrimidine dehydrogenase (NADP+): DPYD (125692837).
Step 2: 5,6-Dihydrouracil => 3-Ureidopropionate. 5,6-Dihydrouracil + H2O <=> 3-Ureidopropionate (R02269, EC 3.5.2.2). Catalysed by dihydropyrimidinase: DPYS (125690565).
Step 3: 3-Ureidopropionate => beta-Alanine. 3-Ureidopropionate + H2O <=> beta-Alanine + CO2 + Ammonia (R00905, EC 3.5.1.6). Catalysed by beta-ureidopropionase: UPB1 (125701557).
Step 4: New starting compound: Thymine => (R)-5,6-Dihydrothymine. (R)-5,6-Dihydrothymine + NADP+ <=> Thymine + NADPH + H+ (R01415, EC 1.3.1.2). Catalysed by dihydropyrimidine dehydrogenase (NADP+): DPYD.
Step 5: (R)-5,6-Dihydrothymine => (R)-3-Ureidoisobutyrate. (R)-5,6-Dihydrothymine + H2O <=> (R)-3-Ureidoisobutyrate (R03055, EC 3.5.2.2). Catalysed by dihydropyrimidinase: DPYS.
Step 6: (R)-3-Ureidoisobutyrate => (R)-3-Amino-2-methylpropanoate. (R)-3-Ureidoisobutyrate + H2O <=> (R)-3-Amino-2-methylpropanoate + CO2 + Ammonia (R04666, EC 3.5.1.6). Catalysed by beta-ureidopropionase: UPB1.

## Further reactions
- L-Valine <=> 3-Methyl-2-oxobutanoic acid. L-Valine + 2-Oxoglutarate <=> 3-Methyl-2-oxobutanoic acid + L-Glutamate (R01214, EC 2.6.1.42). Catalysed by branched-chain amino acid aminotransferase: BCAT1 (125687967).
- L-Aspartate => beta-Alanine. L-Aspartate <=> beta-Alanine + CO2 (R00489, EC 4.1.1.11). Catalysed by sulfinoalanine decarboxylase / aspartate 1-decarboxylase: CSAD (125685499), GADL1 (125695755).
- 3-Aminopropanal => beta-Alanine. 3-Aminopropanal + NAD+ + H2O <=> beta-Alanine + NADH + H+ (R00904, EC 1.2.1.3). Catalysed by aldehyde dehydrogenase (NAD+): ALDH2 (125701612), ALDH3A2 (125702995).
- Pantetheine 4'-phosphate <=> Dephospho-CoA. Dephospho-CoA + H2O <=> Pantetheine 4'-phosphate + AMP (R03036, EC 3.6.1.9). Catalysed by ectonucleotide pyrophosphatase/phosphodiesterase family member 1/3: ENPP1 (125689461), ENPP3 (125689462).
- CoA + Apo-[acyl-carrier protein] => Acyl-carrier protein + Adenosine 3',5'-bisphosphate. CoA + Apo-[acyl-carrier protein] <=> Adenosine 3',5'-bisphosphate + Acyl-carrier protein (R01625, EC 2.7.8.-). Catalysed by 4'-phosphopantetheinyl transferase: AASDHPPT (125696053).
- Pantetheine => Pantetheine 4'-phosphate. ATP + Pantetheine <=> ADP + Pantetheine 4'-phosphate (R02971, EC 2.7.1.33). Catalysed by type II pantothenate kinase: PANK2, PANK1, PANK3.
- Pantetheine => Pantothenate. Pantetheine + H2O <=> Pantothenate + Cysteamine (R02973, EC 3.5.1.92). Catalysed by pantetheine hydrolase: 125688958.
- N-((R)-Pantothenoyl)-L-cysteine => (R)-4'-Phosphopantothenoyl-L-cysteine. ATP + N-((R)-Pantothenoyl)-L-cysteine <=> ADP + (R)-4'-Phosphopantothenoyl-L-cysteine (R04391, EC 2.7.1.33). Catalysed by type II pantothenate kinase: PANK2, PANK1, PANK3.

## Compounds on the reference map, across all species
CoA; Pyruvate; L-Aspartate; Adenosine 3',5'-bisphosphate; L-Cysteine; beta-Alanine; Uracil; 3-Methyl-2-oxobutanoic acid; L-Valine; Acyl-carrier protein; 5,6-Dihydrouracil; (R)-Pantoate; Spermine; Pantetheine; Pantothenate; Dephospho-CoA; 2-Dehydropantoate; (R)-4-Dehydropantoate; (R)-3,3-Dimethylmalate; Pantetheine 4'-phosphate; 3-Ureidopropionate; D-4'-Phosphopantothenate; Apo-[acyl-carrier protein]; N-((R)-Pantothenoyl)-L-cysteine; (R)-2,3-Dihydroxy-3-methylbutanoate; (R)-4'-Phosphopantothenoyl-L-cysteine; 3-Aminopropanal; Pantothenol; (S)-2-Acetolactate; (R)-4-Phosphopantoate

## Modules complete in this genome
- Pyrimidine degradation, uracil => beta-alanine, thymine => 3-aminoisobutanoate (M00046)
- Coenzyme A biosynthesis, pantothenate => CoA (M00120)

## Related pathways
- Glycolysis / Gluconeogenesis; Pyrimidine metabolism; Alanine, aspartate and glutamate metabolism; Cysteine and methionine metabolism; Arginine and proline metabolism; beta-Alanine metabolism; Propanoate metabolism
